L-methionine biosynthesis via de novo pathway in Dyadobacter soli

Class: Amino-acid biosynthesis. Proteins placed by automatic annotation (unreviewed entries).

Sub-pathway: L-homocysteine from O-succinyl-L-homoserine
Step 1 of 1. Genes: metZ (SAMN04487996_10385, A0A1G6ZD77)
  O-succinyl-L-homoserine + hydrogen sulfide = L-homocysteine + succinate [RHEA:27826]

Sub-pathway: L-homoserine from L-aspartate
Step 1 of 3: aspartate kinase (EC 2.7.2.4). Genes: SAMN04487996_114216 (A0A1G7R1A6)
  L-aspartate + ATP = 4-phospho-L-aspartate + ADP [RHEA:23776]
Step 1 of 3: aspartate kinase (EC 2.7.2.4); homoserine dehydrogenase (EC 1.1.1.3). Genes: SAMN04487996_13512 (A0A1G8C095)
  L-aspartate + ATP = 4-phospho-L-aspartate + ADP [RHEA:23776]
  L-homoserine + NAD(+) = L-aspartate 4-semialdehyde + NADH + H(+) [RHEA:15757]
  L-homoserine + NADP(+) = L-aspartate 4-semialdehyde + NADPH + H(+) [RHEA:15761]
Step 2 of 3: aspartate-semialdehyde dehydrogenase (EC 1.2.1.11). Genes: asd (SAMN04487996_10666, A0A1G7EH50)
  L-aspartate 4-semialdehyde + phosphate + NADP(+) = 4-phospho-L-aspartate + NADPH + H(+) [RHEA:24284]

Sub-pathway: L-methionine from L-homocysteine (MetE route)
Step 1 of 1: 5-methyltetrahydropteroyltriglutamate--homocysteine S-methyltransferase (EC 2.1.1.14). Genes: metE (SAMN04487996_10477, A0A1G7B4C8)
  5-methyltetrahydropteroyltri-L-glutamate + L-homocysteine = tetrahydropteroyltri-L-glutamate + L-methionine [RHEA:21196]

Sub-pathway: L-methionine from L-homocysteine (MetH route)
Step 1 of 1: methionine synthase (EC 2.1.1.13). Genes: SAMN04487996_10466 (A0A1G7B378)
  (6S)-5-methyl-5,6,7,8-tetrahydrofolate + L-homocysteine = (6S)-5,6,7,8-tetrahydrofolate + L-methionine [RHEA:11172]

Sub-pathway: O-acetyl-L-homoserine from L-homoserine
Step 1 of 1: homoserine O-acetyltransferase (EC 2.3.1.31). Genes: metXA (SAMN04487996_10330, A0A1G6Z5X9)
  L-homoserine + acetyl-CoA = O-acetyl-L-homoserine + CoA [RHEA:13701]
